Fatty acid beta-oxidation in Parachlamydia acanthamoebae UV-7

Class: Lipid metabolism. Proteins placed by automatic annotation (unreviewed entries).

Member: 3-hydroxyacyl-CoA dehydrogenase (EC 1.1.1.35). Genes: fadJ (PUV_07640, F8KXY2)
  a (3S)-3-hydroxyacyl-CoA + NAD(+) = a 3-oxoacyl-CoA + NADH + H(+) [RHEA:22432]
